Pathway: O-Antigen nucleotide sugar biosynthesis - Rhodophyticola sp. CCM32
KEGG pathway boo00541
Organism: Rhodophyticola sp. CCM32 (Prokaryotes > Bacteria > Alphaproteobacteria > Rhodophyticola)
Derived from the reference map by orthology, which does not show that the pathway is active here.
Class: Metabolism > Glycan biosynthesis and metabolism

The O-antigen is a repetitive glycan polymer with a repeat unit of two to six sugar residues, and comprises the outermost and immunogenic domain of the lipopolysaccharide (map00540). Most of the sugar residues are derived from nucleotide sugars and the genes for their biosynthesis seem to be well conserved among Gram-negative bacterial species. They include UDP-sugars synthesized from Glc-1P via UDP-Glc or from GlcNAc-1P via UDP-GlcNAc, GDP-sugars synthesized from Fru-6P via GDP-Man, and dTDP-sugars and CDP-sugars synthesized from Glc-1P via dTDP-Glc and CDP-Glc, respectively. CMP-sugars are also synthesized from UDP-GlcNAc. The O-antigen nucleotide sugar biosynthesis genes often form gene clusters with glycosyltransferase genes and other processing genes such as for translocation and polymerization.

## dTDP-L-Rha biosynthesis, Glc-1P => dTDP-L-Rha (module M00793, complete in this genome)
1. D-Glucose 1-phosphate => dTDP-glucose. dTTP + D-Glucose 1-phosphate <=> Diphosphate + dTDP-glucose (R02328, EC 2.7.7.24). Catalysed by glucose-1-phosphate thymidylyltransferase: rfbA (E2K80_15690).
2. dTDP-glucose => dTDP-4-oxo-6-deoxy-D-glucose. dTDP-glucose <=> dTDP-4-oxo-6-deoxy-D-glucose + H2O (R06513, EC 4.2.1.46). Catalysed by dTDP-glucose 4,6-dehydratase: rfbB (E2K80_15700).
3. dTDP-4-oxo-6-deoxy-D-glucose <=> dTDP-4-dehydro-beta-L-rhamnose (R06514, EC 5.1.3.13). Catalysed by dTDP-4-dehydrorhamnose 3,5-epimerase: rfbC (E2K80_15705).
4. dTDP-4-dehydro-beta-L-rhamnose => dTDP-L-rhamnose. dTDP-L-rhamnose + NADP+ <=> dTDP-4-dehydro-beta-L-rhamnose + NADPH + H+ (R02777, EC 1.1.1.133). Catalysed by dTDP-4-dehydrorhamnose reductase: rfbD (E2K80_15695).

## ADP-LDmanHep biosynthesis, sedoheptulose-7P => ADP-LDmanHep (module M00064, partly present)
1. Sedoheptulose 7-phosphate <=> D-glycero-beta-D-manno-Heptose 7-phosphate (R05645, EC 5.3.1.28). Catalysed by D-sedoheptulose 7-phosphate isomerase: E2K80_06190.
2. D-glycero-beta-D-manno-Heptose 7-phosphate => D-glycero-beta-D-manno-Heptose 1,7-bisphosphate. Reaction R05646. No gene is listed for this step.
3. D-glycero-beta-D-manno-Heptose 1,7-bisphosphate => D-glycero-beta-D-manno-Heptose 1-phosphate. D-glycero-beta-D-manno-Heptose 1,7-bisphosphate + H2O <=> D-glycero-beta-D-manno-Heptose 1-phosphate + Orthophosphate (R05647, EC 3.1.3.82). Catalysed by D-glycero-D-manno-heptose 1,7-bisphosphate phosphatase: E2K80_06185.
4. D-glycero-beta-D-manno-Heptose 1-phosphate => ADP-D-glycero-beta-D-manno-heptose. ATP + D-glycero-beta-D-manno-Heptose 1-phosphate <=> Diphosphate + ADP-D-glycero-beta-D-manno-heptose (R05644, EC 2.7.7.70). Catalysed by D-glycero-beta-D-manno-heptose 1-phosphate adenylyltransferase: rfaE2 (E2K80_06175).
5. ADP-D-glycero-beta-D-manno-heptose => ADP-L-glycero-beta-D-manno-heptose. Reaction R05176. No gene is listed for this step.

## CMP-KDO biosynthesis, ribulose-5P => CMP-KDO (module M00063, partly present)
1. D-Ribulose 5-phosphate <=> D-Arabinose 5-phosphate. Reaction R01530. No gene is listed for this step.
2. D-Arabinose 5-phosphate => 3-Deoxy-D-manno-octulosonate 8-phosphate. 3-Deoxy-D-manno-octulosonate 8-phosphate + Orthophosphate <=> Phosphoenolpyruvate + D-Arabinose 5-phosphate + H2O (R03254, EC 2.5.1.55). Catalysed by 2-dehydro-3-deoxyphosphooctonate aldolase (KDO 8-P synthase): E2K80_18450.
3. 3-Deoxy-D-manno-octulosonate 8-phosphate => 3-Deoxy-D-manno-octulosonate. Reaction R03350. No gene is listed for this step.
4. 3-Deoxy-D-manno-octulosonate => CMP-3-deoxy-D-manno-octulosonate. CTP + 3-Deoxy-D-manno-octulosonate <=> Diphosphate + CMP-3-deoxy-D-manno-octulosonate (R03351, EC 2.7.7.38). Catalysed by 3-deoxy-manno-octulosonate cytidylyltransferase (CMP-KDO synthetase): E2K80_15965.

## GDP-DDmanHep biosynthesis, sedoheptulose-7P => GDP-DDmanHep (module M01028, partly present)
1. Sedoheptulose 7-phosphate <=> D-glycero-alpha-D-manno-Heptose 7-phosphate (R09769, EC 5.3.1.28). Catalysed by D-sedoheptulose 7-phosphate isomerase: E2K80_06190.
2. D-glycero-alpha-D-manno-Heptose 7-phosphate => D-glycero-alpha-D-manno-Heptose 1,7-bisphosphate. Reaction R09770. No gene is listed for this step.
3. D-glycero-alpha-D-manno-Heptose 1,7-bisphosphate => D-glycero-alpha-D-manno-Heptose 1-phosphate. D-glycero-alpha-D-manno-Heptose 1,7-bisphosphate + H2O <=> D-glycero-alpha-D-manno-Heptose 1-phosphate + Orthophosphate (R09771, EC 3.1.3.83). Catalysed by D-glycero-D-manno-heptose 1,7-bisphosphate phosphatase: E2K80_06185.
4. D-glycero-alpha-D-manno-Heptose 1-phosphate => GDP-D-glycero-alpha-D-manno-heptose. Reaction R09772. No gene is listed for this step.

## CMP-Leg5Ac7Ac biosynthesis, UDP-BacNAc4NAc => CMP-Leg5Ac7Ac (module M01011, partly present)
1. UDP-N,N'-diacetylbacillosamine => 2,4-Diacetamido-2,4,6-trideoxy-D-mannopyranose. UDP-N,N'-diacetylbacillosamine + H2O <=> UDP + 2,4-Diacetamido-2,4,6-trideoxy-D-mannopyranose (R10187, EC 3.2.1.184). Catalysed by GDP/UDP-N,N'-diacetylbacillosamine 2-epimerase (hydrolysing): neuC (E2K80_11710).
2. 2,4-Diacetamido-2,4,6-trideoxy-D-mannopyranose => N,N'-Diacetyllegionaminate. Reaction R10304. No gene is listed for this step.
3. N,N'-Diacetyllegionaminate => CMP-N,N'-diacetyllegionaminate. CTP + N,N'-Diacetyllegionaminate <=> CMP-N,N'-diacetyllegionaminate + Diphosphate (R10182, EC 2.7.7.82). Catalysed by CMP-N,N'-diacetyllegionaminic acid synthase: E2K80_11645.

## Further reactions
* UDP-glucose => UDP-glucuronate. UDP-glucose + H2O + 2 NAD+ <=> UDP-glucuronate + 2 NADH + 2 H+ (R00286, EC 1.1.1.22). Catalysed by UDPglucose 6-dehydrogenase: E2K80_14640.
* GDP-mannose => GDP-4-dehydro-6-deoxy-D-mannose. GDP-mannose <=> GDP-4-dehydro-6-deoxy-D-mannose + H2O (R00888, EC 4.2.1.47). Catalysed by GDPmannose 4,6-dehydratase: gmd (E2K80_17065).
* D-Mannose 1-phosphate <=> GDP-mannose. GTP + D-Mannose 1-phosphate <=> Diphosphate + GDP-mannose (R00885, EC 2.7.7.13). Catalysed by mannose-1-phosphate guanylyltransferase / mannose-6-phosphate isomerase: E2K80_17080.
* D-Glucose 1-phosphate <=> UDP-glucose. UTP + D-Glucose 1-phosphate <=> Diphosphate + UDP-glucose (R00289, EC 2.7.7.9). Catalysed by UTP--glucose-1-phosphate uridylyltransferase: galU (E2K80_14570), galU (E2K80_15955).
* N-Acetyl-alpha-D-glucosamine 1-phosphate => UDP-N-acetyl-alpha-D-glucosamine. UTP + N-Acetyl-alpha-D-glucosamine 1-phosphate <=> Diphosphate + UDP-N-acetyl-alpha-D-glucosamine (R00416, EC 2.7.7.23). Catalysed by bifunctional UDP-N-acetylglucosamine pyrophosphorylase / glucosamine-1-phosphate N-acetyltransferase: glmU (E2K80_01140).

## Compounds on the reference map, across all species
UDP-glucose; UDP-N-acetyl-alpha-D-glucosamine; UDP-alpha-D-galactose; D-Fructose 6-phosphate; GDP-mannose; D-Glucose 1-phosphate; CMP-N-acetylneuraminate; UDP-glucuronate; UDP-N-acetyl-D-galactosamine; N-Acetylneuraminate; D-Mannose 6-phosphate; GDP-L-fucose; CDP-glucose; UDP-D-galacturonate; D-Mannose 1-phosphate; N-Acetyl-D-mannosamine; dTDP-4-dehydro-beta-L-rhamnose; dTDP-glucose; UDP-N-acetyl-D-mannosamine; CDP-4-dehydro-6-deoxy-D-glucose; GDP-4-dehydro-6-deoxy-D-mannose; CDP-abequose; UDP-L-iduronate; GDP-6-deoxy-D-talose; GDP-6-deoxy-D-mannose; dTDP-6-deoxy-beta-L-talose; dTDP-L-rhamnose; CDP-3,6-dideoxy-D-glucose; CDP-3,6-dideoxy-D-mannose; UDP-alpha-D-galactofuranose; dTDP-4-amino-4,6-dideoxy-D-glucose; CDP-4-dehydro-3,6-dideoxy-D-glucose; dTDP-4-amino-4,6-dideoxy-D-galactose; N-Acetyl-alpha-D-glucosamine 1-phosphate; UDP-N-acetyl-2-amino-2-deoxy-D-glucuronate; UDP-2-acetamido-4-dehydro-2,6-dideoxyglucose; UDP-2-acetamido-4-amino-2,4,6-trideoxy-alpha-D-glucose; dTDP-4-acetamido-4,6-dideoxy-D-glucose; UDP-N-acetyl-D-mannosaminouronate; dTDP-D-fucose; dTDP-4-oxo-6-deoxy-D-glucose; dTDP-3-oxo-6-deoxy-D-glucose; dTDP-3-amino-3,6-dideoxy-D-glucose; UDP-N-acetyl-D-galactosaminuronic acid; CDP-4-dehydro-3,6-dideoxy-D-glucose epimer; CDP-ascarylose; UDP-2,3-diacetamido-2,3-dideoxy-alpha-D-glucuronate; UDP-2,3-diacetamido-2,3-dideoxy-alpha-D-mannuronate; UDP-2-acetamido-2,6-dideoxy-beta-L-arabino-hexos-4-ulose; dTDP-3-amino-3,6-dideoxy-alpha-D-galactopyranose; dTDP-3-dehydro-6-deoxy-alpha-D-galactopyranose; UDP-4-amino-4,6-dideoxy-N-acetyl-beta-L-altrosamine; UDP-2,4-bis(acetamido)-2,4,6-trideoxy-beta-L-altropyranose; 2,4-Bis(acetamido)-2,4,6-trideoxy-beta-L-altropyranose; Pseudaminic acid; CMP-pseudaminic acid; dTDP-3-acetamido-3,6-dideoxy-alpha-D-galactopyranose; UDP-2-acetamido-3-amino-2,3-dideoxy-alpha-D-glucuronate; UDP-2-acetamido-2-deoxy-alpha-D-ribo-hex-3-uluronate; dTDP-4-acetamido-4,6-dideoxy-alpha-D-galactose; GDP-4-dehydro-3,6-dideoxy-alpha-D-mannose; GDP-beta-L-colitose; GDP-4-amino-4,6-dideoxy-alpha-D-mannose; GDP-4-acetamido-4,6-dideoxy-alpha-D-mannose; dTDP-alpha-D-fucofuranose; UDP-2-acetamido-2,6-dideoxy-beta-L-talose; UDP-2-acetamido-2,6-dideoxy-beta-L-lyxo-4-hexulose; UDP-N-acetyl-beta-L-fucosamine; UDP-2-acetamido-2-deoxy-alpha-D-galacturonamide; UDP-2,3-dideoxy-2-acetamido-3-acetamidino-alpha-D-mannuronic acid; UDP-2-acetamido-4-(D-alanylamino)-2,4,6-trideoxy-alpha-D-glucopyranose; UDP-2-acetamido-4-(D-alanylamino)-2,4,6-trideoxy-alpha-D-mannopyranose; 2-Acetamido-4-(D-alanylamino)-2,4,6-trideoxy-D-mannopyranose; 5-N-Acetyl-7-N-(D-alanyl)-legionaminic acid; CMP-5-N-acetyl-7-N-(D-alanyl)-legionaminic acid; UDP-2,4-diacetamido-2,4,6-trideoxy-beta-L-idose; UDP-2,4-diacetamido-2,4,6-trideoxy-beta-L-gulose; 2,4-Diacetamido-2,4,6-trideoxy-beta-L-gulose; 5,7-Diacetamido-3,5,7,9-tetradeoxy-L-glycero-D-galacto-non-2-ulosonic acid; CMP-5,7-diacetamido-3,5,7,9-tetradeoxy-L-glycero-D-galacto-non-2-ulosonic acid; dTDP-3-acetamido-3,6-dideoxy-alpha-D-glucose; UDP-2-acetamido-2,6-dideoxy-beta-L-mannose; UDP-2-acetamido-2,6-dideoxy-beta-L-glucose; UDP-2-acetamido-2,6-dideoxy-alpha-D-galactose; UDP-2-acetamido-2,6-dideoxy-alpha-D-glucose; UDP-2,6-dideoxy-2-acetamidino-beta-L-galactose; UDP-4-amino-4,6-dideoxy-N-acetyl-beta-L-idosamine; GDP-N-formyl-alpha-D-perosamine; UDP-2-acetamido-4-amino-2,4,6-trideoxy-D-galactose; UDP-2-acetamido-2-deoxy-L-altruronic acid

## Modules complete in this genome
* dTDP-L-Rha biosynthesis, Glc-1P => dTDP-L-Rha (M00793)
* GDP-D-Rha4N biosynthesis, Fru-6P => GDP-D-Rha4N (M01006)

## Related pathways
* Amino sugar and nucleotide sugar metabolism
